A KEGG organism pathway
Organism: Sphingobacterium multivorum (Prokaryotes > Bacteria > Bacteroidota > Sphingobacterium)
Projected from a reference pathway through KEGG orthologs, so not all of it need apply to this organism.

Genes
  I6J00_00240: M15 family metallopeptidase [K08641; EC 3.4.13.22]
  I6J00_22385: D-alanine--D-alanine ligase [K01921; EC 6.3.2.4]
  I6J00_11980: bifunctional UDP-N-acetylmuramoyl-tripeptide:D-alanyl-D-alanine ligase/alanine racemase [K01798; EC 5.1.1.1, 6.3.2.10]
  I6J00_15530: UDP-N-acetylmuramoyl-tripeptide--D-alanyl-D-alanine ligase [K01929; EC 6.3.2.10]
  I6J00_22250: phospho-N-acetylmuramoyl-pentapeptide-transferase [K01000; EC 2.7.8.13]
  murG (I6J00_22265): undecaprenyldiphospho-muramoylpentapeptide beta-N-acetylglucosaminyltransferase [K02563; EC 2.4.1.227]
  I6J00_08615: VanW family protein [K18346]

This pathway is Vancomycin resistance - Sphingobacterium multivorum.
KEGG pathway smui01502
Class: Human Diseases > Drug resistance: antimicrobial

Vancomycin (VCM) is a glycopeptide antibiotic agent that inhibits the synthesis of peptidolgycan in the production of bacterial cell walls. It is active in most Gram-positive bacteria and acts by binding to the D-Ala-D-Ala C-terminus of pentapeptide, thus blocking the addition of subunits to the peptidoglycan backbone. The resistance to VCM was first described among enterococci in the late 1980s in Europe. Subsequently, vancomycin-resistant enteococci (VRE) have been observed in many countries. The genes encoding resistance are carried on plasmids that can tranfer themselves from cell to cell and on tranponsons that can jump from plamids to the chromosome. Up to now, at least six resistance operon types are characterized, namely VanA, VanB, VanC, VanD, VanE and VanG. The VanA and VanB operons are detected on plasmids or in the chromosome, whereas the rest are found in the chromosome. In addition, Streptomyces, which is non-pathogenic, non-glycopeptide-producing actinomycete, also shows high-level resistance to VCM. In Streptomyces, novel genes (vanK and vanJ) are characterized with no counterparts found in the resistance clusters of pathogenic bacteria. The expression of vancomycin resistance pathway is induced by the VanS-VanR two component system, and D-Ala-D-Lac or D-Ala-D-Ser dipsipeptides are formed in place of D-Ala-D-Ala dipeptide. Thus, VCM cannot bind to pentadepsipeptide[D-Lac] or pentadepsipeptide[D-Ser]. The D-Ala-D-Lac variation shows high levels of resistance to VCM, especially in VanA type, wheras the D-Ala-D-Ser variation shows low levels of resistance. The modified pepidoglycan can interact with cross-linking enzymes (PBPs), thus cell wall is successfully formed.
